MapMan bin: Photosynthesis > photophosphorylation > chlororespiration > NADH dehydrogenase-like (NDH) complex > membrane subcomplex M > component NdhF
Species: Cucumis sativus
Database: MapMan bin assignment (MapMan store resource 536)
Identifier: 1.1.8.1.1.6
Parent bin: Photosynthesis > photophosphorylation > chlororespiration > NADH dehydrogenase-like (NDH) complex > membrane subcomplex M

Genes assigned to this bin (1):
- yp_247647.1
